A KEGG organism pathway
Organism: Vulpes lagopus (Arctic fox) (Eukaryotes > Animals > Mammals > Carnivora)
Projected from a reference pathway through KEGG orthologs, so not all of it need apply to this organism.

## Interactions and regulation (reference wiring, genes placed by orthology)
- C2 activates C3.
- C3 activates C3AR1.
- C3AR1 indirectly activates NFKB1/RELA.
- NFKB1/RELA has lost its interaction with NFKBIA.
- NFKB1/RELA induces expression of TNF, IL1B, IL6, IL12A/IL12B and CXCL8.
- C4A activates C3.
- C5 activates 121484835 [C5AR1]/121484841 [C5AR1].
- 121484835 [C5AR1]/121484841 [C5AR1] indirectly activates NFKB1/RELA.
- CD14 activates TLR4.
- TLR4 activates the complex of MYD88 + TIRAP.
- Ethanol activates C1QA/C1QB/C1QC.
- Ethanol indirectly activates IL17A.
- IL17A activates the complex of IL17RA + IL17RC.
- The complex of IL17RA + IL17RC indirectly activates NFKBIA.
- The complex of LY96 + TLR4 activates TICAM1.
- TICAM1 activates the complex of TRAF3 + TRAF6.
- MYD88 activates the complex of IRAK1 + IRAK4.
- The complex of IRAK1 + IRAK4 activates TRAF6.
- TRAF6 activates the complex of MAP3K7 + TAB1 + TAB2.
- The complex of MAP3K7 + TAB1 + TAB2 activates CHUK/IKBKB/IKBKG by phosphorylation.
- CHUK/IKBKB/IKBKG phosphorylates NFKBIA.
- TRAF3 activates the complex of TBK1 + IKBKE.
- The complex of TBK1 + IKBKE activates IRF3 by phosphorylation.
- IRF3 induces expression of 121494194 [IFNA] group (121494194 [IFNA], 121494460 [IFNA], 121495211 [IFNA], 121495363 [IFNA], 121495364 [IFNA], 121495366 [IFNA], 121496252 [IFNA], 121496295 [IFNA]) and IFNB1.
- NFKB1/RELA induces expression of 121473468 [CXCL1_2_3].
- FASLG activates 121475736 [TNFRSF6].
- 121475736 [TNFRSF6] activates FADD.
- FADD activates CASP8.
- CASP8 activates CASP3.
- TNF activates TNFRSF1A.
- TNFRSF1A activates the complex of FADD + TRADD and the complex of RIPK1 + TRADD.
- TNFRSF1A indirectly activates SREBF1.
- The complex of FADD + TRADD activates CASP8.
- The complex of RIPK1 + TRADD activates the complex of MAP3K7 + TAB3 + TAB2.
- The complex of MAP3K7 + TAB3 + TAB2 activates CHUK/IKBKB/IKBKG by phosphorylation.
- SREBF1 indirectly activates SREBF1.
- SREBF1 induces expression of FASN, ACACA, SCD/SCD5 and LPIN3/LPIN2/LPIN1.
- TRA2A/TRA2B activates LPIN3/LPIN2/LPIN1.
- LPIN3/LPIN2/LPIN1 activates the complex of PPARA + PPARGC1A.
- LPIN3/LPIN2/LPIN1 inhibits SREBF1.
- The complex of PPARA + PPARGC1A induces expression of CPT1A, ACADVL, ACADM, ACOX1/ACOX3 and FABP1.
- ADIPOQ activates ADIPOR2/ADIPOR1.
- ADIPOR2/ADIPOR1 indirectly activates Calcium cation.
- Calcium cation activates CAMKK2.
- CAMKK2 activates PRKAA1 group (PRKAA1, PRKAA2, PRKAB1, PRKAB2, PRKAG1, PRKAG3, PRKAG2) by phosphorylation.
- PRKAA1 group activates PPARGC1A and MLYCD by phosphorylation.
- PRKAA1 group inhibits ACACB and ACACA by phosphorylation.
- PRKAA1 group activates NAD+.
- PRKAA1 group indirectly inhibits SREBF1.
- NAD+ activates SIRT1.
- Ethanol indirectly inhibits ADIPOR2/ADIPOR1 and PRKAA1 group.
- Ethanol activates NOX4.
- NOX4 activates Reactive oxygen species.
- Reactive oxygen species inhibits AKT2 group (AKT2, AKT3, AKT1, 121482375 [AKT]).
- Reactive oxygen species activates MAP3K5, MAP2K3/MAP2K6 and MAP3K14.
- MAP3K5 activates MAP2K4/MAP2K7.
- MAP2K4/MAP2K7 activates MAPK8/MAPK10/MAPK9 by phosphorylation.
- AKT2 group activates CTNNB1 by phosphorylation.
- AKT2 group inhibits GSK3B by phosphorylation.
- GSK3B inhibits CTNNB1 by phosphorylation.
- CTNNB1 activates TCF7 group (TCF7, TCF7L1, TCF7L2, LEF1).
- TCF7 group induces expression of CCND1.
- MAP2K3/MAP2K6 activates MAPK14 group (MAPK14, MAPK13, MAPK11, MAPK12).
- MAP3K14 activates CHUK/IKBKB/IKBKG.
- NFKBIA has lost its interaction with RELA/NFKB1.
- Acetaldehyde indirectly inhibits PRKAA1 group.
- Malonyl-CoA inhibits CPT1A/CPT1B/CPT1C.
- Reactive oxygen species indirectly inhibits PRKAA1 group.

## Genes
- 121478154: alcohol dehydrogenase class-3-like [K00121; EC 1.1.1.284, 1.1.1.1]
- 121479114: alcohol dehydrogenase class-3-like [K00121; EC 1.1.1.284, 1.1.1.1]
- 121493036: alcohol dehydrogenase class-3 isoform X1 [K00121; EC 1.1.1.284, 1.1.1.1]
- ALDH2 (121475533): aldehyde dehydrogenase, mitochondrial [K00128; EC 1.2.1.3]
- 121482369: LOW QUALITY PROTEIN: aldehyde dehydrogenase family 3 member A2-like [K00128; EC 1.2.1.3]
- ALDH16A1 (121484865): aldehyde dehydrogenase family 16 member A1 [K00128; EC 1.2.1.3]
- ALDH1B1 (121495509): aldehyde dehydrogenase X, mitochondrial [K00128; EC 1.2.1.3]
- ALDH3A2 (121499491): aldehyde dehydrogenase family 3 member A2 isoform X1 [K00128; EC 1.2.1.3]
- ALDH9A1 (121471727): 4-trimethylaminobutyraldehyde dehydrogenase isoform X1 [K00149; EC 1.2.1.47, 1.2.1.3]
- ACOX1 (121473843): peroxisomal acyl-coenzyme A oxidase 1 isoform X1 [K00232; EC 1.3.3.6]
- ACOX3 (121489131): peroxisomal acyl-coenzyme A oxidase 3 [K00232; EC 1.3.3.6]
- ACADM (121487409): medium-chain specific acyl-CoA dehydrogenase, mitochondrial [K00249; EC 1.3.8.7]
- SCD (121485547): stearoyl-CoA desaturase [K00507; EC 1.14.19.1]
- SCD5 (121493918): stearoyl-CoA desaturase 5 [K00507; EC 1.14.19.1]
- FASN (121472961): fatty acid synthase [K00665; EC 2.3.1.85]
- C2 (121500782): complement C2 isoform X1 [K01332; EC 3.4.21.43]
- MLYCD (121500139): malonyl-CoA decarboxylase, mitochondrial [K01578; EC 4.1.1.9]
- ACACB (121475814): acetyl-CoA carboxylase 2 isoform X1 [K01946; EC 6.4.1.2, 6.3.4.14, 2.1.3.15]
- CTNNB1 (121478755): catenin beta-1 [K02105]
- CASP3 (121489913): caspase-3 isoform X1 [K02187; EC 3.4.22.56]
- FADD (121471748): FAS-associated death domain protein [K02373]
- NFKB1 (121492781): nuclear factor NF-kappa-B p105 subunit isoform X1 [K02580]
- TCF7 (121495797): transcription factor 7 isoform X1 [K02620]
- RIPK1 (121500447): receptor-interacting serine/threonine-protein kinase 1 [K02861; EC 2.7.11.1]
- GSK3B (121489623): glycogen synthase kinase-3 beta isoform X1 [K03083; EC 2.7.11.26]
- TNF (121500453): tumor necrosis factor [K03156]
- TNFRSF1A (121480007): tumor necrosis factor receptor superfamily member 1A isoform X1 [K03158]
- TRADD (121499974): tumor necrosis factor receptor type 1-associated DEATH domain protein isoform X1 [K03171]
- TRAF3 (121493392): TNF receptor-associated factor 3 isoform X1 [K03174]
- TRAF6 (121471306): TNF receptor-associated factor 6 [K03175; EC 2.3.2.27]
- C1QA (121496521): complement C1q subcomponent subunit A [K03986]
- C1QB (121496501): complement C1q subcomponent subunit B [K03987]
- C1QC (121496494): complement C1q subcomponent subunit C [K03988]
- C4A (121500739): complement component 4 [K03989]
- C3 (121494843): complement component 3 [K03990]
- C5 (121494840): complement component 5 [K03994]
- C3AR1 (121479958): C3a anaphylatoxin chemotactic receptor [K04009]
- 121484835: C5a anaphylatoxin chemotactic receptor 1 [K04010]
- 121484841: C5a anaphylatoxin chemotactic receptor 1-like [K04010]
- FASLG (121498932): tumor necrosis factor ligand superfamily member 6 [K04389]
- 121475736: tumor necrosis factor receptor superfamily member 6-like [K04390]
- CD14 (121498241): monocyte differentiation antigen CD14 [K04391]
- CASP8 (121480703): caspase-8 [K04398; EC 3.4.22.61]
- TAB1 (121490803): TAK1-binding protein 1 [K04403]
- TAB2 (121482257): TAK1-binding protein 2 [K04404]
- MAP3K5 (121481859): mitogen-activated protein kinase kinase kinase 5 [K04426; EC 2.7.11.25]
- MAP3K7 (121496257): mitogen-activated protein kinase kinase kinase 7 isoform X1 [K04427; EC 2.7.11.25]
- MAP2K4 (121499547): dual specificity mitogen-activated protein kinase kinase 4 [K04430; EC 2.7.12.2]
- MAP2K7 (121495379): dual specificity mitogen-activated protein kinase kinase 7 isoform X1 [K04431; EC 2.7.12.2]
- MAP2K3 (121499935): dual specificity mitogen-activated protein kinase kinase 3 [K04432; EC 2.7.12.2]
- MAP2K6 (121473314): dual specificity mitogen-activated protein kinase kinase 6 isoform X1 [K04433; EC 2.7.12.2]
- MAPK8 (121482830): mitogen-activated protein kinase 8 isoform X1 [K04440; EC 2.7.11.24]
- MAPK10 (121493739): mitogen-activated protein kinase 10 isoform X1 [K04440; EC 2.7.11.24]
- MAPK9 (121494640): mitogen-activated protein kinase 9 isoform X1 [K04440; EC 2.7.11.24]
- MAPK14 (121482054): mitogen-activated protein kinase 14 isoform X1 [K04441; EC 2.7.11.24]
- MAPK13 (121485950): mitogen-activated protein kinase 13 isoform X1 [K04441; EC 2.7.11.24]
- MAPK11 (121491672): mitogen-activated protein kinase 11 isoform X1 [K04441; EC 2.7.11.24]
- MAPK12 (121491673): mitogen-activated protein kinase 12 isoform X1 [K04441; EC 2.7.11.24]
- AKT2 (121482033): RAC-beta serine/threonine-protein kinase [K04456; EC 2.7.11.1]
- 121482375: LOW QUALITY PROTEIN: RAC-gamma serine/threonine-protein kinase-like [K04456; EC 2.7.11.1]
- AKT3 (121488903): RAC-gamma serine/threonine-protein kinase isoform X1 [K04456; EC 2.7.11.1]
- AKT1 (121493415): RAC-alpha serine/threonine-protein kinase [K04456; EC 2.7.11.1]
- MAP3K14 (121473037): mitogen-activated protein kinase kinase kinase 14 [K04466; EC 2.7.11.25]
- CHUK (121484113): inhibitor of nuclear factor kappa-B kinase subunit alpha isoform X1 [K04467; EC 2.7.11.10]
- TCF7L1 (121490511): transcription factor 7-like 1 isoform X1 [K04490]
- TCF7L2 (121485032): transcription factor 7-like 2 isoform X1 [K04491]
- LEF1 (121493895): lymphoid enhancer-binding factor 1 isoform X1 [K04492]
- CCND1 (121501724): G1/S-specific cyclin-D1 [K04503]
- IL1B (121490494): interleukin-1 beta [K04519]
- MYD88 (121478665): myeloid differentiation primary response protein MyD88 [K04729]
- IRAK1 (121483388): interleukin-1 receptor-associated kinase 1 isoform X1 [K04730; EC 2.7.11.1]
- IRAK4 (121479634): interleukin-1 receptor-associated kinase 4 isoform X1 [K04733; EC 2.7.11.1]
- NFKBIA (121493914): NF-kappa-B inhibitor alpha [K04734]
- RELA (121471268): transcription factor p65 isoform X1 [K04735]
- IL17RA (121479838): interleukin-17 receptor A isoform X1 [K05164]
- IL17RC (121494489): interleukin 17 receptor C [K05166]
- LY96 (121499034): lymphocyte antigen 96 [K05400]
- TIRAP (121501005): toll-interleukin 1 receptor (TIR) domain-containing adaptor protein [K05403]
- IL6 (121474963): interleukin-6 [K05405]
- IL12A (121477529): interleukin-12 subunit alpha [K05406]
- TBK1 (121491543): serine/threonine-protein kinase TBK1 isoform X1 [K05410; EC 2.7.11.10]
- IRF3 (121483963): interferon regulatory factor 3 [K05411]
- 121494194: interferon alpha-1/2 [K05414]
- 121494460: interferon alpha-2-like [K05414]
- 121495211: interferon alpha-1/2-like [K05414]
- 121495363: interferon alpha-1/2-like [K05414]
- 121495364: interferon alpha-1/2-like [K05414]
- 121495366: interferon alpha-1/2-like [K05414]
- 121496252: interferon alpha-1/2-like [K05414]
- 121496295: interferon alpha-1/2-like [K05414]
- IFNB1 (121494639): interferon beta [K05415]
- IL12B (121486324): interleukin-12 subunit beta [K05425]
- IL17A (121484962): interleukin 17A [K05489]
- 121473468: permeability factor 2-like [K05505]
- TICAM1 (121495956): TIR domain-containing adapter molecule 1 [K05842]
- SREBF1 (121499758): sterol regulatory element-binding protein 1 isoform X1 [K07197]
- PRKAA1 (121486591): 5'-AMP-activated protein kinase catalytic subunit alpha-1 isoform X1 [K07198; EC 2.7.11.31]
- PRKAA2 (121499646): 5'-AMP-activated protein kinase catalytic subunit alpha-2 isoform X1 [K07198; EC 2.7.11.31]
- PRKAB1 (121475788): 5'-AMP-activated protein kinase subunit beta-1 [K07199]
- PRKAB2 (121491188): 5'-AMP-activated protein kinase subunit beta-2 isoform X1 [K07199]
- PRKAG1 (121480059): 5'-AMP-activated protein kinase subunit gamma-1 isoform X1 [K07200]
- PRKAG3 (121480576): 5'-AMP-activated protein kinase subunit gamma-3 isoform X1 [K07200]
- PRKAG2 (121490132): 5'-AMP-activated protein kinase subunit gamma-2 isoform X1 [K07200]
- FOXO1 (121496787): forkhead box protein O1 [K07201]
- PPARGC1A (121490101): peroxisome proliferator-activated receptor gamma coactivator 1-alpha isoform X1 [K07202]
- IKBKB (121489510): inhibitor of nuclear factor kappa-B kinase subunit beta isoform X1 [K07209; EC 2.7.11.10]
- IKBKG (121482779): NF-kappa-B essential modulator isoform X1 [K07210]
- IKBKE (121501599): inhibitor of nuclear factor kappa-B kinase subunit epsilon isoform X1 [K07211; EC 2.7.11.10]
- PPARA (121491939): peroxisome proliferator-activated receptor alpha [K07294]
- ADIPOQ (121477449): adiponectin isoform X1 [K07296]
- ADIPOR2 (121480241): adiponectin receptor protein 2 isoform X1 [K07297]
- ADIPOR1 (121499986): adiponectin receptor protein 1 [K07297]
- CAMKK2 (121475308): calcium/calmodulin-dependent protein kinase kinase 2 isoform X1 [K07359; EC 2.7.11.17]
- 121485389: cytochrome P450 2E1 [K07415; EC 1.14.14.-]
- FABP1 (121491239): fatty acid-binding protein 1, liver [K08750]
- CPT1A (121472300): carnitine O-palmitoyltransferase 1, liver isoform [K08765; EC 2.3.1.21]
- FOXO3 (121497962): forkhead box protein O3 [K09408]
- ACADVL (121499762): very long-chain specific acyl-CoA dehydrogenase, mitochondrial isoform X1 [K09479; EC 1.3.8.9]
- CXCL8 (121473554): interleukin-8 [K10030]
- TLR4 (121496246): toll-like receptor 4 isoform X1 [K10160]
- ACACA (121472547): acetyl-CoA carboxylase 1 isoform X1 [K11262; EC 6.4.1.2, 6.3.4.14, 2.1.3.15]
- SIRT1 (121487787): NAD-dependent protein deacetylase sirtuin-1 isoform X1 [K11411; EC 2.3.1.286]
- TAB3 (121483077): TAK1-binding protein 3 [K12793]
- TRA2A (121474641): transformer-2 protein homolog alpha isoform X1 [K12897]
- TRA2B (121477453): transformer-2 protein homolog beta isoform X1 [K12897]
- 121493659: alcohol dehydrogenase E chain [K13951; EC 1.1.1.1]
- ADH4 (121493658): all-trans-retinol dehydrogenase [NAD(+)] ADH4 [K13980; EC 1.1.1.1]
- ALDH7A1 (121494986): alpha-aminoadipic semialdehyde dehydrogenase [K14085; EC 1.2.1.31, 1.2.1.8, 1.2.1.3]
- LPIN3 (121477890): phosphatidate phosphatase LPIN3 isoform X1 [K15728; EC 3.1.3.4]
- LPIN2 (121485612): phosphatidate phosphatase LPIN2 isoform X1 [K15728; EC 3.1.3.4]
- LPIN1 (121491470): phosphatidate phosphatase LPIN1 isoform X1 [K15728; EC 3.1.3.4]
- CPT1B (121490854): carnitine O-palmitoyltransferase 1, muscle isoform [K19523; EC 2.3.1.21]
- CPT1C (121485333): carnitine O-palmitoyltransferase 1, brain isoform [K19524; EC 2.3.1.21]
- NOX4 (121476453): NADPH oxidase 4 isoform X1 [K21423; EC 1.6.3.-]

Name of this pathway: Alcoholic liver disease - Vulpes lagopus (Arctic fox)
KEGG pathway vlg04936
Class: Human Diseases > Endocrine and metabolic disease
